cokagem C.okamuranus carotenoid curated: all-trans-farnesol biosynthesis
Organism: Cladosiphon okamuranus
3 reactions and 23 genes.

reaction | equation | compartment | EC | gene rule | PMID
IPPISOM-RXN: isopentenyl diphosphate isomerase | isopentenyl diphosphate ⇌ dimethylallyl diphosphate | cytosol | - | (g15492.t1) or (g12669.t1) | -
GPPSYN-RXN: prenyltransferase | dimethylallyl diphosphate + isopentenyl diphosphate ⇌ geranyl diphosphate + diphosphate | cytosol | - | (g3503.t1) or (g13172.t1) or (g7763.t1) or (g3782.t1) or (g8736.t1) or (g14450.t1) or (g7849.t1) or (g8181.t1) or (g11494.t1) or (g6290.t1) or (g11610.t1) or (g9359.t1) or (g10765.t1) or (g12669.t1) or (g4713.t1) or (g8606.t1) or (g8355.t1) or (g16867.t1) or (g9967.t1) or (g18026.t1) or (g13875.t1) or (g13875.t2) | -
FPPSYN-RXN: geranyltranstransferase | isopentenyl diphosphate + geranyl diphosphate → diphosphate + (2E,6E)-farnesyl diphosphate | cytosol | - | (g8181.t1) or (g7763.t1) or (g11610.t1) or (g9359.t1) | -